Organism: Gimesia panareensis. Proteins placed by automatic annotation (unreviewed entries).

Other members. Genes: treZ (Enr10x_22930, A0A517Q5R0)

Pathway: trehalose biosynthesis (glycan biosynthesis) in Gimesia panareensis.
